Organism: Terriglobus roseus DSM 18391. Proteins placed by automatic annotation (unreviewed entries).

Other members. Genes: efp (Terro_0238, I3ZBG9), efp (Terro_0311, I3ZBP2)

Pathway: polypeptide chain elongation (protein biosynthesis) in Terriglobus roseus DSM 18391.
